Organism: Puccinia sorghi. Proteins placed by automatic annotation (unreviewed entries).

Other members. Genes: VP01_421g9 (A0A0L6UQL7)

Pathway: FMN biosynthesis (cofactor biosynthesis) in Puccinia sorghi.
